# Nutrient uptake > metal homeostasis > iron > regulation

Organism: Cardamine hirsuta
Source: MapMan bin assignment (PLAZA 5.0)

Nutrient uptake > metal homeostasis > iron > regulation > iron-binding sensor (HRZ/BRUTUS) (1):
CARHR093650

Nutrient uptake > metal homeostasis > iron > regulation > signal transduction factor (PRI1) (4):
- CARHR041090
- CARHR099160
- CARHR220620
- CARHR267990

Nutrient uptake > metal homeostasis > iron > regulation > IRT1-ubiquitin ligase (IDF1) (2):
- CARHR109260
- CARHR238270

Nutrient uptake > metal homeostasis > iron > regulation > iron homeostasis regulator (POPEYE) (3):
- CARHR095380
- CARHR156320
- CARHR244460

Nutrient uptake > metal homeostasis > iron > regulation > iron uptake regulator (FIT) (1):
CARHR121010

Nutrient uptake > metal homeostasis > iron > regulation > bHLH-Ib-class iron/copper homeostasis regulator (5):
- CARHR167130
- CARHR136330
- CARHR064500
- CARHR209120
- CARHR167120

Nutrient uptake > metal homeostasis > iron > regulation > bHLH-IVa-class iron homeostasis regulator (5):
- CARHR114030
- CARHR114040
- CARHR114050
- CARHR141840
- CARHR246240

Identifier: 25.4.2.1
Parent bin: Nutrient uptake > metal homeostasis > iron
Child terms with annotated genes: Nutrient uptake > metal homeostasis > iron > regulation > iron-binding sensor (HRZ/BRUTUS) (1); Nutrient uptake > metal homeostasis > iron > regulation > signal transduction factor (PRI1) (4); Nutrient uptake > metal homeostasis > iron > regulation > IRT1-ubiquitin ligase (IDF1) (2); Nutrient uptake > metal homeostasis > iron > regulation > iron homeostasis regulator (POPEYE) (3); Nutrient uptake > metal homeostasis > iron > regulation > iron uptake regulator (FIT) (1); Nutrient uptake > metal homeostasis > iron > regulation > bHLH-Ib-class iron/copper homeostasis regulator (5); Nutrient uptake > metal homeostasis > iron > regulation > bHLH-IVa-class iron homeostasis regulator (5)
